EMBL GEMs Chitinophaga rupis DSM 21039: Glycerophospholipid metabolism
Organism: Chitinophaga rupis DSM 21039
115 reactions and 18 genes.
The model file names no subsystems; reactions are grouped by the subsystem or pathway that their identifiers have in BiGG, VMH, KEGG or MetaCyc, so a group may be only a fragment of its pathway.

1. Acyl-(acyl carrier protein):phosphate acyltransferase (C12:0)
   Dodecanoyl-ACP (n-C12:0ACP) + H+ + Phosphate -> Acyl carrier protein + Dodecanoly-phosphate (n-C12:0)  (cytosol)
   Genes: WP_089915031.1

2. Acyl-phosphate:glycerol-3-phosphate acyltransferase (C12:0)
   Dodecanoly-phosphate (n-C12:0) + Glycerol 3-phosphate -> 1-dodecanoyl-sn-glycerol 3-phosphate + H+ + Phosphate  (cytosol)
   Genes: WP_089920993.1

3. 1-tetradecanoyl-sn-glycerol 3-phosphate O-acyltransferase (n-C12:0), EC 2.3.1.51
   1-dodecanoyl-sn-glycerol 3-phosphate + Dodecanoyl-ACP (n-C12:0ACP) -> Acyl carrier protein + 1,2-didodecanoyl-sn-glycerol 3-phosphate  (cytosol)
   Genes: WP_089913919.1 or WP_089914613.1

4. CDP-diacylglycerol synthetase (n-C12:0), EC 2.7.7.41
   CTP + H+ + 1,2-didodecanoyl-sn-glycerol 3-phosphate -> CDP-1,2-didodecanoylglycerol + Diphosphate  (cytosol)
   Genes: WP_089906876.1 or WP_089921194.1

5. Phosphatidylglycerol synthase (n-C12:0), EC 2.7.8.5
   CDP-1,2-didodecanoylglycerol + Glycerol 3-phosphate -> CMP + H+ + Phosphatidylglycerophosphate (didodecanoyl, n-C12:0)  (cytosol)

6. Phosphatidylglycerol phosphate phosphatase (n-C14:0), EC 3.1.3.27
   H2O + Phosphatidylglycerophosphate (didodecanoyl, n-C12:0) -> Phosphatidylglycerol (didodecanoyl, n-C12:0) + Phosphate  (cytosol)
   Genes: WP_089918274.1

7. Phosphatidylserine syntase (n-C12:0), EC 2.7.8.8
   CDP-1,2-didodecanoylglycerol + L-Serine -> CMP + H+ + Phosphatidylserine (didodecanoyl, n-C12:0)  (cytosol)
   Genes: WP_089917763.1

8. Phosphatidylserine decarboxylase (n-C12:0), EC 4.1.1.65
   H+ + Phosphatidylserine (didodecanoyl, n-C12:0) -> CO2 + Phosphatidylethanolamine (didodecanoyl, n-C12:0)  (cytosol)
   Genes: WP_089906877.1

9. Acyl-(acyl carrier protein):phosphate acyltransferase (C14:0)
   H+ + Myristoyl-ACP (n-C14:0ACP) + Phosphate -> Acyl carrier protein + Tetradecanoyl-phosphate (n-C14:0)  (cytosol)
   Genes: WP_089915031.1

10. Acyl-phosphate:glycerol-3-phosphate acyltransferase (C14:0)
   Glycerol 3-phosphate + Tetradecanoyl-phosphate (n-C14:0) -> 1-tetradecanoyl-sn-glycerol 3-phosphate + H+ + Phosphate  (cytosol)
   Genes: WP_089920993.1

11. 1-tetradecanoyl-sn-glycerol 3-phosphate O-acyltransferase (n-C14:0), EC 2.3.1.51
   1-tetradecanoyl-sn-glycerol 3-phosphate + Myristoyl-ACP (n-C14:0ACP) -> Acyl carrier protein + 1,2-ditetradecanoyl-sn-glycerol 3-phosphate  (cytosol)
   Genes: WP_089913919.1 or WP_089914613.1

12. CDP-diacylglycerol synthetase (n-C14:0), EC 2.7.7.41
   CTP + H+ + 1,2-ditetradecanoyl-sn-glycerol 3-phosphate -> CDP-1,2-ditetradecanoylglycerol + Diphosphate  (cytosol)
   Genes: WP_089906876.1 or WP_089921194.1

13. Phosphatidylglycerol synthase (n-C14:0)
   CDP-1,2-ditetradecanoylglycerol + Glycerol 3-phosphate -> CMP + H+ + Phosphatidylglycerophosphate (ditetradecanoyl, n-C14:0)  (cytosol)

14. Phosphatidylglycerol phosphate phosphatase (n-C14:0)
   H2O + Phosphatidylglycerophosphate (ditetradecanoyl, n-C14:0) -> Phosphatidylglycerol (ditetradecanoyl, n-C14:0) + Phosphate  (cytosol)
   Genes: WP_089918274.1

15. Phosphatidylserine syntase (n-C14:0)
   CDP-1,2-ditetradecanoylglycerol + L-Serine -> CMP + H+ + Phosphatidylserine (ditetradecanoyl, n-C14:0)  (cytosol)
   Genes: WP_089917763.1

16. Phosphatidylserine decarboxylase (n-C14:0)
   H+ + Phosphatidylserine (ditetradecanoyl, n-C14:0) -> CO2 + Phosphatidylethanolamine (ditetradecanoyl, n-C14:0)  (cytosol)
   Genes: WP_089906877.1

17. Acyl-(acyl carrier protein):phosphate acyltransferase (C14:1)
   H+ + Phosphate + Cis-tetradec-7-enoyl-[acyl-carrier protein] (n-C14:1) -> Acyl carrier protein + Tetradecanoyl-phosphate (n-C14:1)  (cytosol)
   Genes: WP_089915031.1

18. Acyl-phosphate:glycerol-3-phosphate acyltransferase (C14:1)
   Glycerol 3-phosphate + Tetradecanoyl-phosphate (n-C14:1) -> 1-tetradec-7-enoyl-sn-glycerol 3-phosphate + H+ + Phosphate  (cytosol)
   Genes: WP_089920993.1

19. 1-tetradec-7-enoyl-sn-glycerol 3-phosphate O-acyltransferase (n-C14:1), EC 2.3.1.51
   1-tetradec-7-enoyl-sn-glycerol 3-phosphate + Cis-tetradec-7-enoyl-[acyl-carrier protein] (n-C14:1) -> Acyl carrier protein + 1,2-ditetradec-7-enoyl-sn-glycerol 3-phosphate  (cytosol)
   Genes: WP_089913919.1

20. CDP-diacylglycerol synthetase (n-C14:1), EC 2.7.7.41
   CTP + H+ + 1,2-ditetradec-7-enoyl-sn-glycerol 3-phosphate -> CDP-1,2-ditetradec-7-enoylglycerol + Diphosphate  (cytosol)
   Genes: WP_089906876.1

21. Phosphatidylglycerol synthase (n-C14:1)
   CDP-1,2-ditetradec-7-enoylglycerol + Glycerol 3-phosphate -> CMP + H+ + Phosphatidylglycerophosphate (ditetradec-7-enoyl, n-C14:1)  (cytosol)

22. Phosphatidylglycerol phosphate phosphatase (n-C14:1)
   H2O + Phosphatidylglycerophosphate (ditetradec-7-enoyl, n-C14:1) -> Phosphatidylglycerol (ditetradec-7-enoyl, n-C14:1) + Phosphate  (cytosol)
   Genes: WP_089918274.1

23. Phosphatidylserine syntase (n-C14:1)
   CDP-1,2-ditetradec-7-enoylglycerol + L-Serine -> CMP + H+ + Phosphatidylserine (ditetradec-7-enoyl, n-C14:1)  (cytosol)
   Genes: WP_089917763.1

24. Phosphatidylserine decarboxylase (n-C14:1)
   H+ + Phosphatidylserine (ditetradec-7-enoyl, n-C14:1) -> CO2 + Phosphatidylethanolamine (ditetradec-7-enoyl, n-C14:1)  (cytosol)
   Genes: WP_089906877.1

25. Acyl-(acyl carrier protein):phosphate acyltransferase (C16:0)
   H+ + Palmitoyl-ACP (n-C16:0ACP) + Phosphate -> Acyl carrier protein + Hexadecanoyl-phosphate (n-C16:0)  (cytosol)
   Genes: WP_089915031.1

26. Acyl-phosphate:glycerol-3-phosphate acyltransferase (C16:0)
   Glycerol 3-phosphate + Hexadecanoyl-phosphate (n-C16:0) -> 1-hexadecanoyl-sn-glycerol 3-phosphate + H+ + Phosphate  (cytosol)
   Genes: WP_089920993.1

27. 1-hexadecanoyl-sn-glycerol 3-phosphate O-acyltransferase (n-C16:0), EC 2.3.1.51
   1-hexadecanoyl-sn-glycerol 3-phosphate + Palmitoyl-ACP (n-C16:0ACP) -> Acyl carrier protein + 1,2-dihexadecanoyl-sn-glycerol 3-phosphate  (cytosol)
   Genes: WP_089913919.1 or WP_089914613.1

28. CDP-diacylglycerol synthetase (n-C16:0), EC 2.7.7.41
   CTP + H+ + 1,2-dihexadecanoyl-sn-glycerol 3-phosphate -> CDP-1,2-dihexadecanoylglycerol + Diphosphate  (cytosol)
   Genes: WP_089906876.1 or WP_089921194.1

29. CDPPT160
   CDP-1,2-dihexadecanoylglycerol + Myo-Inositol -> CMP + H+ + Phosphatidyl 1D myo inositol  (cytosol)
   Genes: WP_089918279.1

30. Phosphatidylglycerol synthase (n-C16:0), EC 2.7.8.5
   CDP-1,2-dihexadecanoylglycerol + Glycerol 3-phosphate -> CMP + H+ + Phosphatidylglycerophosphate (dihexadecanoyl, n-C16:0)  (cytosol)

31. Phosphatidylglycerol phosphate phosphatase (n-C16:0), EC 3.1.3.27
   H2O + Phosphatidylglycerophosphate (dihexadecanoyl, n-C16:0) -> Phosphatidylglycerol (dihexadecanoyl, n-C16:0) + Phosphate  (cytosol)
   Genes: WP_089918274.1

32. Phosphatidylserine syntase (n-C16:0), EC 2.7.8.8
   CDP-1,2-dihexadecanoylglycerol + L-Serine -> CMP + H+ + Phosphatidylserine (dihexadecanoyl, n-C16:0)  (cytosol)
   Genes: WP_089917763.1

33. Phosphatidylserine decarboxylase (n-C16:0), EC 4.1.1.65
   H+ + Phosphatidylserine (dihexadecanoyl, n-C16:0) -> CO2 + Phosphatidylethanolamine (dihexadecanoyl, n-C16:0)  (cytosol)
   Genes: WP_089906877.1

34. Phosphatidate phosphatase (n-C16:0), EC 3.1.3.4
   H2O + 1,2-dihexadecanoyl-sn-glycerol 3-phosphate -> 1,2-Diacyl-sn-glycerol (dihexadecanoyl, n-C16:0) + Phosphate  (cytosol)
   Genes: WP_089913209.1

35. Diacylglycerol kinase (n-C16:0), EC 2.7.1.107
   1,2-Diacyl-sn-glycerol (dihexadecanoyl, n-C16:0) + ATP -> ADP + H+ + 1,2-dihexadecanoyl-sn-glycerol 3-phosphate  (cytosol)
   Genes: WP_089908263.1 or WP_089920208.1

36. Acyl-(acyl carrier protein):phosphate acyltransferase (C16:1)
   H+ + Cis-hexadec-9-enoyl-[acyl-carrier protein] (n-C16:1) + Phosphate -> Acyl carrier protein + Hexadecanoyl-phosphate (n-C16:1)  (cytosol)
   Genes: WP_089915031.1

37. Acyl-phosphate:glycerol-3-phosphate acyltransferase (C16:1)
   Glycerol 3-phosphate + Hexadecanoyl-phosphate (n-C16:1) -> 1-hexadec-9-enoyl-sn-glycerol 3-phosphate + H+ + Phosphate  (cytosol)
   Genes: WP_089920993.1

38. 1-hexadec-7-enoyl-sn-glycerol 3-phosphate O-acyltransferase (n-C16:1), EC 2.3.1.51
   1-hexadec-9-enoyl-sn-glycerol 3-phosphate + Cis-hexadec-9-enoyl-[acyl-carrier protein] (n-C16:1) -> Acyl carrier protein + 1,2-dihexadec-9-enoyl-sn-glycerol 3-phosphate  (cytosol)
   Genes: WP_089913919.1 or WP_089914613.1

39. CDP-diacylglycerol synthetase (n-C16:1), EC 2.7.7.41
   CTP + H+ + 1,2-dihexadec-9-enoyl-sn-glycerol 3-phosphate -> CDP-1,2-dihexadec-9-enoylglycerol + Diphosphate  (cytosol)
   Genes: WP_089906876.1 or WP_089921194.1

40. Phosphatidylglycerol synthase (n-C16:1), EC 2.7.8.5
   CDP-1,2-dihexadec-9-enoylglycerol + Glycerol 3-phosphate -> CMP + H+ + Phosphatidylglycerophosphate (dihexadec-9-enoyl, n-C16:1)  (cytosol)

41. Phosphatidylglycerol phosphate phosphatase (n-C16:1), EC 3.1.3.27
   H2O + Phosphatidylglycerophosphate (dihexadec-9-enoyl, n-C16:1) -> Phosphatidylglycerol (dihexadec-9-enoyl, n-C16:1) + Phosphate  (cytosol)
   Genes: WP_089918274.1

42. Phosphatidylserine syntase (n-C16:1), EC 2.7.8.8
   CDP-1,2-dihexadec-9-enoylglycerol + L-Serine -> CMP + H+ + Phosphatidylserine (dihexadec-9-enoyl, n-C16:1)  (cytosol)
   Genes: WP_089917763.1

43. Phosphatidylserine decarboxylase (n-C16:1), EC 4.1.1.65
   H+ + Phosphatidylserine (dihexadec-9-enoyl, n-C16:1) -> CO2 + Phosphatidylethanolamine (dihexadec-9enoyl, n-C16:1)  (cytosol)
   Genes: WP_089906877.1

44. Acyl-(acyl carrier protein):phosphate acyltransferase (C18:0)
   H+ + Octadecanoyl-ACP (n-C18:0ACP) + Phosphate -> Acyl carrier protein + Octadecanoyl-phosphate (n-C18:0)  (cytosol)
   Genes: WP_089915031.1

45. Acyl-phosphate:glycerol-3-phosphate acyltransferase (C18:0)
   Glycerol 3-phosphate + Octadecanoyl-phosphate (n-C18:0) -> 1-octadecanoyl-sn-glycerol 3-phosphate + H+ + Phosphate  (cytosol)
   Genes: WP_089920993.1

46. 1-octadecanoyl-sn-glycerol 3-phosphate O-acyltransferase (n-C18:0), EC 2.3.1.51
   1-octadecanoyl-sn-glycerol 3-phosphate + Octadecanoyl-ACP (n-C18:0ACP) -> Acyl carrier protein + 1,2-dioctadecanoyl-sn-glycerol 3-phosphate  (cytosol)
   Genes: WP_089913919.1 or WP_089914613.1

47. CDP-diacylglycerol synthetase (n-C18:0), EC 2.7.7.41
   CTP + H+ + 1,2-dioctadecanoyl-sn-glycerol 3-phosphate -> CDP-1,2-dioctadecanoylglycerol + Diphosphate  (cytosol)
   Genes: WP_089906876.1 or WP_089921194.1

48. Phosphatidylglycerol synthase (n-C18:0), EC 2.7.8.5
   CDP-1,2-dioctadecanoylglycerol + Glycerol 3-phosphate -> CMP + H+ + Phosphatidylglycerophosphate (dioctadecanoyl, n-C18:0)  (cytosol)

49. Phosphatidylglycerol phosphate phosphatase (n-C18:0), EC 3.1.3.27
   H2O + Phosphatidylglycerophosphate (dioctadecanoyl, n-C18:0) -> Phosphatidylglycerol (dioctadecanoyl, n-C18:0) + Phosphate  (cytosol)
   Genes: WP_089918274.1

50. Phosphatidylserine syntase (n-C18:0), EC 2.7.8.8
   CDP-1,2-dioctadecanoylglycerol + L-Serine -> CMP + H+ + Phosphatidylserine (dioctadecanoyl, n-C18:0)  (cytosol)
   Genes: WP_089917763.1

51. Phosphatidylserine decarboxylase (n-C18:0), EC 4.1.1.65
   H+ + Phosphatidylserine (dioctadecanoyl, n-C18:0) -> CO2 + Phosphatidylethanolamine (dioctadecanoyl, n-C18:0)  (cytosol)
   Genes: WP_089906877.1

52. Acyl-(acyl carrier protein):phosphate acyltransferase (C18:1)
   H+ + Cis-octadec-11-enoyl-[acyl-carrier protein] (n-C18:1) + Phosphate -> Acyl carrier protein + Octadecanoyl-phosphate (n-C18:1)  (cytosol)
   Genes: WP_089915031.1

53. Acyl-phosphate:glycerol-3-phosphate acyltransferase (C18:1)
   Glycerol 3-phosphate + Octadecanoyl-phosphate (n-C18:1) -> 1-octadec-11-enoyl-sn-glycerol 3-phosphate + H+ + Phosphate  (cytosol)
   Genes: WP_089920993.1

54. 1-octadec-7-enoyl-sn-glycerol 3-phosphate O-acyltransferase (n-C18:1), EC 2.3.1.51
   1-octadec-11-enoyl-sn-glycerol 3-phosphate + Cis-octadec-11-enoyl-[acyl-carrier protein] (n-C18:1) -> Acyl carrier protein + 1,2-dioctadec-11-enoyl-sn-glycerol 3-phosphate  (cytosol)
   Genes: WP_089913919.1 or WP_089914613.1

55. CDP-diacylglycerol synthetase (n-C18:1), EC 2.7.7.41
   CTP + H+ + 1,2-dioctadec-11-enoyl-sn-glycerol 3-phosphate -> CDP-1,2-dioctadec-11-enoylglycerol + Diphosphate  (cytosol)
   Genes: WP_089906876.1 or WP_089921194.1

56. Phosphatidylglycerol synthase (n-C18:1), EC 2.7.8.5
   CDP-1,2-dioctadec-11-enoylglycerol + Glycerol 3-phosphate -> CMP + H+ + Phosphatidylglycerophosphate (dioctadec-11-enoyl, n-C18:1)  (cytosol)

57. Phosphatidylglycerol phosphate phosphatase (n-C18:1), EC 3.1.3.27
   H2O + Phosphatidylglycerophosphate (dioctadec-11-enoyl, n-C18:1) -> Phosphatidylglycerol (dioctadec-11-enoyl, n-C18:1) + Phosphate  (cytosol)
   Genes: WP_089918274.1

58. Phosphatidylserine syntase (n-C18:1), EC 2.7.8.8
   CDP-1,2-dioctadec-11-enoylglycerol + L-Serine -> CMP + H+ + Phosphatidylserine (dioctadec-11-enoyl, n-C18:1)  (cytosol)
   Genes: WP_089917763.1

59. Phosphatidylserine decarboxylase (n-C18:1), EC 4.1.1.65
   H+ + Phosphatidylserine (dioctadec-11-enoyl, n-C18:1) -> CO2 + Phosphatidylethanolamine (dioctadec-11-enoyl, n-C18:1)  (cytosol)
   Genes: WP_089906877.1

60. Diacylglycerol kinase (n-C12:0)
   1,2-Diacyl-sn-glycerol (didodecanoyl, n-C12:0) + ATP -> ADP + H+ + 1,2-didodecanoyl-sn-glycerol 3-phosphate  (cytosol)
   Genes: WP_089908263.1 or WP_089920208.1

61. Diacylglycerol kinase (n-C14:0)
   1,2-Diacyl-sn-glycerol (ditetradecanoyl, n-C14:0) + ATP -> ADP + H+ + 1,2-ditetradecanoyl-sn-glycerol 3-phosphate  (cytosol)
   Genes: WP_089908263.1 or WP_089920208.1

62. Diacylglycerol kinase (n-C16:1)
   1,2-Diacyl-sn-glycerol (dihexadec-9-enoyl, n-C16:1) + ATP -> ADP + H+ + 1,2-dihexadec-9-enoyl-sn-glycerol 3-phosphate  (cytosol)
   Genes: WP_089908263.1 or WP_089920208.1

63. Diacylglycerol kinase (n-C18:0)
   1,2-Diacyl-sn-glycerol (dioctadecanoyl, n-C18:0) + ATP -> ADP + H+ + 1,2-dioctadecanoyl-sn-glycerol 3-phosphate  (cytosol)
   Genes: WP_089908263.1 or WP_089920208.1

64. Diacylglycerol kinase (n-C18:1)
   1,2-Diacyl-sn-glycerol (dioctadec-11-enoyl, n-C18:1) + ATP -> ADP + H+ + 1,2-dioctadec-11-enoyl-sn-glycerol 3-phosphate  (cytosol)
   Genes: WP_089908263.1 or WP_089920208.1

65. Lysophospholipase L2 (2-acylglycerophosphoethanolamine, n-C12:0)
   2-Acyl-sn-glycero-3-phosphoethanolamine (n-C12:0) + H2O -> Dodecanoate (n-C12:0) + Sn-Glycero-3-phosphoethanolamine + H+  (cytosol)

66. Glycerophosphodiester phosphodiesterase (Glycerophosphoethanolamine), EC 3.1.4.46
   Sn-Glycero-3-phosphoethanolamine + H2O -> Ethanolamine + Glycerol 3-phosphate + H+  (cytosol)
   Genes: WP_089910372.1 or WP_089913470.1 or WP_089918351.1

67. Glycerol-3-phosphate acyltransferase (C12:0), EC 2.3.1.15
   Dodecanoyl-ACP (n-C12:0ACP) + Glycerol 3-phosphate -> 1-dodecanoyl-sn-glycerol 3-phosphate + Acyl carrier protein  (cytosol)
   Genes: WP_089915031.1

68. Glycerol-3-phosphate acyltransferase (C14:0), EC 2.3.1.15
   Glycerol 3-phosphate + Myristoyl-ACP (n-C14:0ACP) -> 1-tetradecanoyl-sn-glycerol 3-phosphate + Acyl carrier protein  (cytosol)
   Genes: WP_089915031.1

69. Glycerol-3-phosphate acyltransferase (C16:0), EC 2.3.1.15
   Glycerol 3-phosphate + Palmitoyl-ACP (n-C16:0ACP) -> 1-hexadecanoyl-sn-glycerol 3-phosphate + Acyl carrier protein  (cytosol)
   Genes: WP_089915031.1

70. Glycerol-3-phosphate acyltransferase (C16:1), EC 2.3.1.15
   Glycerol 3-phosphate + Cis-hexadec-9-enoyl-[acyl-carrier protein] (n-C16:1) -> 1-hexadec-9-enoyl-sn-glycerol 3-phosphate + Acyl carrier protein  (cytosol)
   Genes: WP_089915031.1

71. Glycerol-3-phosphate acyltransferase (C18:0), EC 2.3.1.15
   Glycerol 3-phosphate + Octadecanoyl-ACP (n-C18:0ACP) -> 1-octadecanoyl-sn-glycerol 3-phosphate + Acyl carrier protein  (cytosol)
   Genes: WP_089915031.1

72. Glycerol-3-phosphate acyltransferase (C18:1), EC 2.3.1.15
   Glycerol 3-phosphate + Cis-octadec-11-enoyl-[acyl-carrier protein] (n-C18:1) -> 1-octadec-11-enoyl-sn-glycerol 3-phosphate + Acyl carrier protein  (cytosol)
   Genes: WP_089915031.1

73. Glycerol-3-phosphate dehydrogenase (NAD), EC 1.1.1.94
   Glycerol 3-phosphate + NAD+ <-> Dihydroxyacetone phosphate + H+ + NADH  (cytosol)
   Genes: WP_089907361.1 or WP_089916665.1

74. Lysophospholipase L2 (2-acylglycerophosphoethanolamine, n-C14:0)
   2-Acyl-sn-glycero-3-phosphoethanolamine (n-C14:0) + H2O -> Sn-Glycero-3-phosphoethanolamine + H+ + Tetradecanoate (n-C14:0)  (cytosol)

75. Lysophospholipase L2 (2-acylglycerophosphoethanolamine, n-C14:1)
   2-Acyl-sn-glycero-3-phosphoethanolamine (n-C14:1) + H2O -> Sn-Glycero-3-phosphoethanolamine + H+ + Tetradecenoate (n-C14:1)  (cytosol)

76. Lysophospholipase L2 (2-acylglycerophosphoethanolamine, n-C16:0), EC 3.1.1.5
   2-Acyl-sn-glycero-3-phosphoethanolamine (n-C16:0) + H2O -> Sn-Glycero-3-phosphoethanolamine + H+ + Hexadecanoate (n-C16:0)  (cytosol)

77. Lysophospholipase L2 (2-acylglycerophosphoethanolamine, n-C16:1)
   2-Acyl-sn-glycero-3-phosphoethanolamine (n-C16:1) + H2O -> Sn-Glycero-3-phosphoethanolamine + H+ + Hexadecenoate (n-C16:1)  (cytosol)

78. Lysophospholipase L2 (2-acylglycerophosphoethanolamine, n-C18:0), EC 3.1.1.5
   2-Acyl-sn-glycero-3-phosphoethanolamine (n-C18:0) + H2O -> Sn-Glycero-3-phosphoethanolamine + H+ + Octadecanoate (n-C18:0)  (cytosol)

79. Lysophospholipase L2 (2-acylglycerophosphoglycerol, n-C18:0)
   2-Acyl-sn-glycero-3-phosphoglycerol (n-C18:0) + H2O -> Glycerophosphoglycerol + H+ + Octadecanoate (n-C18:0)  (cytosol)

80. Glycerophosphodiester phosphodiesterase (Glycerophosphoglycerol), EC 3.1.4.46
   Glycerophosphoglycerol + H2O -> Glycerol + Glycerol 3-phosphate + H+  (cytosol)
   Genes: WP_089910372.1 or WP_089913470.1 or WP_089918351.1

81. Lysophospholipase L2 (2-acylglycerophosphoglycerol, n-C18:1)
   2-Acyl-sn-glycero-3-phosphoglycerol (n-C18:1) + H2O -> Glycerophosphoglycerol + H+ + Octadecenoate (n-C18:1)  (cytosol)

82. Phosphatidate phosphatase (periplasmic, n-C18:0)
   H2O + 1,2-dioctadecanoyl-sn-glycerol 3-phosphate -> 1,2-Diacyl-sn-glycerol (dioctadecanoyl, n-C18:0) + Phosphate  (periplasm)

83. Phosphatidate phosphatase (periplasmic, n-C18:1)
   H2O + 1,2-dioctadec-11-enoyl-sn-glycerol 3-phosphate -> 1,2-Diacyl-sn-glycerol (dioctadec-11-enoyl, n-C18:1) + Phosphate  (periplasm)

84. Phosphatidylglycerol phosphate phosphatase (periplasm, n-C14:0), EC 3.1.3.27
   H2O + Phosphatidylglycerophosphate (didodecanoyl, n-C12:0) -> Phosphatidylglycerol (didodecanoyl, n-C12:0) + Phosphate  (periplasm)
   Genes: WP_089918274.1

85. Cardiolipin synthase (periplasmic, n-C12:0)
   2 Phosphatidylglycerol (didodecanoyl, n-C12:0) <-> Cardiolipin (tetradodecanoyl, n-C12:0) + Glycerol  (periplasm)

86. Cardiolipin hydrolase (periplasm, n-C12:0)
   Cardiolipin (tetradodecanoyl, n-C12:0) + H2O -> H+ + 1,2-didodecanoyl-sn-glycerol 3-phosphate + Phosphatidylglycerol (didodecanoyl, n-C12:0)  (periplasm)

87. Phosphatidate phosphatase (periplasmic, n-C12:0)
   H2O + 1,2-didodecanoyl-sn-glycerol 3-phosphate -> 1,2-Diacyl-sn-glycerol (didodecanoyl, n-C12:0) + Phosphate  (periplasm)

88. Phospholipase A2 (phosphatidylglycerol, n-C12:0) (periplasm)
   H2O + Phosphatidylglycerol (didodecanoyl, n-C12:0) -> 1-Acyl-sn-glycero-3-phosphoglycerol (n-C12:0) + Dodecanoate (n-C12:0) + H+  (periplasm)

89. Lysophospholipase L1 (2-acylglycerophosphoglycerol, n-C12:0) (periplasm)
   1-Acyl-sn-glycero-3-phosphoglycerol (n-C12:0) + H2O -> Dodecanoate (n-C12:0) + Glycerophosphoglycerol + H+  (periplasm)

90. Cardiolipin synthase (periplasmic, n-C14:0)
   2 Phosphatidylglycerol (ditetradecanoyl, n-C14:0) <-> Cardiolipin (tetratetradecanoyl, n-C14:0) + Glycerol  (periplasm)

91. Cardiolipin hydrolase (periplasm, n-C14:0)
   Cardiolipin (tetratetradecanoyl, n-C14:0) + H2O -> H+ + 1,2-ditetradecanoyl-sn-glycerol 3-phosphate + Phosphatidylglycerol (ditetradecanoyl, n-C14:0)  (periplasm)

92. Phosphatidate phosphatase (periplasmic, n-C14:0)
   H2O + 1,2-ditetradecanoyl-sn-glycerol 3-phosphate -> 1,2-Diacyl-sn-glycerol (ditetradecanoyl, n-C14:0) + Phosphate  (periplasm)

93. Phospholipase A2 (phosphatidylglycerol, n-C14:0) (periplasm)
   H2O + Phosphatidylglycerol (ditetradecanoyl, n-C14:0) -> 1-Acyl-sn-glycero-3-phosphoglycerol (n-C14:0) + H+ + Tetradecanoate (n-C14:0)  (periplasm)

94. Lysophospholipase L1 (2-acylglycerophosphoglycerol, n-C14:0) (periplasm)
   1-Acyl-sn-glycero-3-phosphoglycerol (n-C14:0) + H2O -> Glycerophosphoglycerol + H+ + Tetradecanoate (n-C14:0)  (periplasm)

95. Cardiolipin synthase (periplasmic, n-C16:1)
   2 Phosphatidylglycerol (dihexadec-9-enoyl, n-C16:1) <-> Cardiolipin (tetrahexadec-9-enoyl, n-C16:1) + Glycerol  (periplasm)

96. Cardiolipin hydrolase (periplasm, n-C16:1)
   Cardiolipin (tetrahexadec-9-enoyl, n-C16:1) + H2O -> H+ + 1,2-dihexadec-9-enoyl-sn-glycerol 3-phosphate + Phosphatidylglycerol (dihexadec-9-enoyl, n-C16:1)  (periplasm)

97. Phosphatidate phosphatase (periplasmic, n-C16:1)
   H2O + 1,2-dihexadec-9-enoyl-sn-glycerol 3-phosphate -> 1,2-Diacyl-sn-glycerol (dihexadec-9-enoyl, n-C16:1) + Phosphate  (periplasm)

98. Phosphatidylglycerol phosphate phosphatase (periplasm, n-C14:0)
   H2O + Phosphatidylglycerophosphate (ditetradecanoyl, n-C14:0) -> Phosphatidylglycerol (ditetradecanoyl, n-C14:0) + Phosphate  (periplasm)
   Genes: WP_089918274.1

99. Phosphatidylglycerol phosphate phosphatase (periplasm, n-C14:1)
   H2O + Phosphatidylglycerophosphate (ditetradec-7-enoyl, n-C14:1) -> Phosphatidylglycerol (ditetradec-7-enoyl, n-C14:1) + Phosphate  (periplasm)
   Genes: WP_089918274.1

100. Phospholipase A2 (phosphatidylglycerol, n-C14:1) (periplasm)
   H2O + Phosphatidylglycerol (ditetradec-7-enoyl, n-C14:1) -> 1-Acyl-sn-glycero-3-phosphoglycerol (n-C14:1) + H+ + Tetradecenoate (n-C14:1)  (periplasm)

101. Lysophospholipase L1 (2-acylglycerophosphoglycerol, n-C14:1) (periplasm)
   1-Acyl-sn-glycero-3-phosphoglycerol (n-C14:1) + H2O -> Glycerophosphoglycerol + H+ + Tetradecenoate (n-C14:1)  (periplasm)

102. Phosphatidylglycerol phosphate phosphatase (periplasm, n-C16:0), EC 3.1.3.27
   H2O + Phosphatidylglycerophosphate (dihexadecanoyl, n-C16:0) -> Phosphatidylglycerol (dihexadecanoyl, n-C16:0) + Phosphate  (periplasm)
   Genes: WP_089918274.1

103. Phospholipase A2 (phosphatidylglycerol, n-C16:0) (periplasm)
   H2O + Phosphatidylglycerol (dihexadecanoyl, n-C16:0) -> 1-Acyl-sn-glycero-3-phosphoglycerol (n-C16:0) + H+ + Hexadecanoate (n-C16:0)  (periplasm)

104. Lysophospholipase L1 (2-acylglycerophosphoglycerol, n-C16:0) (periplasm)
   1-Acyl-sn-glycero-3-phosphoglycerol (n-C16:0) + H2O -> Glycerophosphoglycerol + H+ + Hexadecanoate (n-C16:0)  (periplasm)

105. Phosphatidylglycerol phosphate phosphatase (periplasm, n-C16:1), EC 3.1.3.27
   H2O + Phosphatidylglycerophosphate (dihexadec-9-enoyl, n-C16:1) -> Phosphatidylglycerol (dihexadec-9-enoyl, n-C16:1) + Phosphate  (periplasm)
   Genes: WP_089918274.1

106. Phosphatidylglycerol phosphate phosphatase (periplasm, n-C18:0), EC 3.1.3.27
   H2O + Phosphatidylglycerophosphate (dioctadecanoyl, n-C18:0) -> Phosphatidylglycerol (dioctadecanoyl, n-C18:0) + Phosphate  (periplasm)
   Genes: WP_089918274.1

107. Phospholipase A1 (phosphatidylglycerol, n-C18:0) (periplasm)
   H2O + Phosphatidylglycerol (dioctadecanoyl, n-C18:0) -> 2-Acyl-sn-glycero-3-phosphoglycerol (n-C18:0) + H+ + Octadecanoate (n-C18:0)  (periplasm)

108. Phosphatidylglycerol phosphate phosphatase (periplasm, n-C18:1), EC 3.1.3.27
   H2O + Phosphatidylglycerophosphate (dioctadec-11-enoyl, n-C18:1) -> Phosphatidylglycerol (dioctadec-11-enoyl, n-C18:1) + Phosphate  (periplasm)
   Genes: WP_089918274.1

109. Phospholipase A1 (phosphatidylglycerol, n-C18:1) (periplasm)
   H2O + Phosphatidylglycerol (dioctadec-11-enoyl, n-C18:1) -> 2-Acyl-sn-glycero-3-phosphoglycerol (n-C18:1) + H+ + Octadecenoate (n-C18:1)  (periplasm)

110. Phospholipase A1 (phosphatidylethanolamine, n-C12:0) (periplasm)
   H2O + Phosphatidylethanolamine (didodecanoyl, n-C12:0) -> 2-Acyl-sn-glycero-3-phosphoethanolamine (n-C12:0) + Dodecanoate (n-C12:0) + H+  (periplasm)

111. Phospholipase A1 (phosphatidylethanolamine, n-C14:0) (periplasm)
   H2O + Phosphatidylethanolamine (ditetradecanoyl, n-C14:0) -> 2-Acyl-sn-glycero-3-phosphoethanolamine (n-C14:0) + H+ + Tetradecanoate (n-C14:0)  (periplasm)

112. Phospholipase A1 (phosphatidylethanolamine, n-C14:1) (periplasm)
   H2O + Phosphatidylethanolamine (ditetradec-7-enoyl, n-C14:1) -> 2-Acyl-sn-glycero-3-phosphoethanolamine (n-C14:1) + H+ + Tetradecenoate (n-C14:1)  (periplasm)

113. Phospholipase A1 (phosphatidylethanolamine, n-C16:0) (periplasm), EC 3.1.1.32
   H2O + Phosphatidylethanolamine (dihexadecanoyl, n-C16:0) -> 2-Acyl-sn-glycero-3-phosphoethanolamine (n-C16:0) + H+ + Hexadecanoate (n-C16:0)  (periplasm)

114. Phospholipase A1 (phosphatidylethanolamine, n-C16:1) (periplasm)
   H2O + Phosphatidylethanolamine (dihexadec-9enoyl, n-C16:1) -> 2-Acyl-sn-glycero-3-phosphoethanolamine (n-C16:1) + H+ + Hexadecenoate (n-C16:1)  (periplasm)

115. Phospholipase A1 (phosphatidylethanolamine, n-C18:0) (periplasm), EC 3.1.1.32
   H2O + Phosphatidylethanolamine (dioctadecanoyl, n-C18:0) -> 2-Acyl-sn-glycero-3-phosphoethanolamine (n-C18:0) + H+ + Octadecanoate (n-C18:0)  (periplasm)

Genes: WP_089915031.1, WP_089913919.1, WP_089914613.1, WP_089920993.1, WP_089918279.1, WP_089908263.1, WP_089920208.1, WP_089906876.1, WP_089921194.1, WP_089907361.1, WP_089916665.1, WP_089910372.1, WP_089913470.1, WP_089918351.1, WP_089913209.1, WP_089918274.1, WP_089906877.1, WP_089917763.1